Organism: Heliocybe sulcata. Proteins placed by automatic annotation (unreviewed entries).

Sub-pathway: S-adenosyl-L-methionine from L-methionine
Step 1 of 1: methionine adenosyltransferase (EC 2.5.1.6). Genes: OE88DRAFT_1653201 (A0A5C3NBL4)
  L-methionine + ATP + H2O = S-adenosyl-L-methionine + phosphate + diphosphate [RHEA:21080]

Not placed at a step:
Other members. Genes: OE88DRAFT_1719971 (A0A5C3MW29)

Pathway: S-adenosyl-L-methionine biosynthesis (amino-acid biosynthesis) in Heliocybe sulcata.
